MapMan bin: Coenzyme metabolism > chlorophyll metabolism > chlorophyll biosynthesis > Mg-protoporphyrin IX monomethylester cyclase complex
Species: Schrenkiella parvula
Database: MapMan bin assignment (PLAZA 5.0)
Identifier: 7.13.1.3
Parent bin: Coenzyme metabolism > chlorophyll metabolism > chlorophyll biosynthesis
Child terms with annotated genes: Coenzyme metabolism > chlorophyll metabolism > chlorophyll biosynthesis > Mg-protoporphyrin IX monomethylester cyclase complex > catalytic component CRD1 (1); Coenzyme metabolism > chlorophyll metabolism > chlorophyll biosynthesis > Mg-protoporphyrin IX monomethylester cyclase complex > scaffolding component LCAA (1)

Coenzyme metabolism > chlorophyll metabolism > chlorophyll biosynthesis > Mg-protoporphyrin IX monomethylester cyclase complex > catalytic component CRD1 (1):
Sp5g05650

Coenzyme metabolism > chlorophyll metabolism > chlorophyll biosynthesis > Mg-protoporphyrin IX monomethylester cyclase complex > scaffolding component LCAA (1):
- Sp6g19910
